# Vradi0169s00280 targets

Organism: Vigna radiata
Source: PlantRegMap
Method: promoter motif matches that lie in conserved elements or pass the FunTFBS conservation filter

Targets with a functional binding site (FunTFBS) (194):
Vradi0007s00730, Vradi0007s00830, Vradi0007s00850, Vradi0007s01660, Vradi0007s01710, Vradi0023s00690, Vradi0073s00380, Vradi0083s01010, Vradi0100s00390, Vradi0153s00440, Vradi0158s00530, Vradi0158s00560, Vradi0165s00040, Vradi0169s00080, Vradi0171s00070, Vradi0171s00140, Vradi0183s00290, Vradi0190s00080, Vradi0198s00100, Vradi01g02730, Vradi01g07930, Vradi01g08620, Vradi01g09110, Vradi01g10250, Vradi01g10690,
Vradi01g12050, Vradi0215s00360, Vradi0222s00120, Vradi0230s00070, Vradi0279s00050, Vradi0284s00060, Vradi0293s00010, Vradi02g02800, Vradi02g03740, Vradi02g05410, Vradi02g05620, Vradi02g06650, Vradi02g06710, Vradi02g07070, Vradi02g07500, Vradi02g09640, Vradi02g09660, Vradi02g12400, Vradi02g12540, Vradi02g12730, Vradi02g13080, Vradi02g14430, Vradi0319s00050, Vradi0319s00060, Vradi0324s00010,
Vradi0330s00010, Vradi0335s00050, Vradi0361s00090, Vradi0365s00030, Vradi0369s00030, Vradi0384s00040, Vradi0390s00050, Vradi03g00040, Vradi03g00250, Vradi03g01240, Vradi03g01470, Vradi03g01600, Vradi03g01800, Vradi03g03420, Vradi03g03520, Vradi03g04430, Vradi03g06210, Vradi03g07140, Vradi03g07900, Vradi03g08040, Vradi0401s00080, Vradi0430s00010, Vradi04g00160, Vradi04g03060, Vradi04g07530,
Vradi04g09460, Vradi04g09860, Vradi04g09960, Vradi05g02160, Vradi05g02480, Vradi05g05450, Vradi05g09090, Vradi05g09350, Vradi05g10680, Vradi05g13550, Vradi05g13900, Vradi05g14480, Vradi05g15600, Vradi05g19940, Vradi05g20340, Vradi05g21700, Vradi05g22550, Vradi05g22880, Vradi05g23400, Vradi06g00660, Vradi06g02520, Vradi06g03760, Vradi06g04110, Vradi06g04700, Vradi06g05550,
Vradi06g05890, Vradi06g10780, Vradi06g12020, Vradi06g12960, Vradi06g13480, Vradi06g13560, Vradi06g14670, Vradi07g00550, Vradi07g00880, Vradi07g01460, Vradi07g02720, Vradi07g03170, Vradi07g05320, Vradi07g05770, Vradi07g10590, Vradi07g12420, Vradi07g13200, Vradi07g13290, Vradi07g16260, Vradi07g18980, Vradi07g19400, Vradi07g20100, Vradi07g21270, Vradi07g21760, Vradi07g23000,
Vradi07g23010, Vradi07g23440, Vradi07g24110, Vradi07g27500, Vradi07g28000, Vradi07g28750, Vradi07g29460, Vradi07g29700, Vradi08g00040, Vradi08g00170, Vradi08g01760, Vradi08g02830, Vradi08g02880, Vradi08g03080, Vradi08g03180, Vradi08g03290, Vradi08g03570, Vradi08g06530, Vradi08g08900, Vradi08g09980, Vradi08g12120, Vradi08g12310, Vradi08g15220, Vradi08g17710, Vradi08g17780,
Vradi08g17830, Vradi08g18690, Vradi08g19010, Vradi08g19370, Vradi08g20350, Vradi08g20510, Vradi08g21340, Vradi09g00080, Vradi09g00150, Vradi09g00880, Vradi09g01190, Vradi09g01220, Vradi09g03460, Vradi09g04300, Vradi09g05630, Vradi09g06200, Vradi09g06680, Vradi09g06950, Vradi09g08230, Vradi09g09460, Vradi09g09650, Vradi10g01050, Vradi10g01270, Vradi10g03110, Vradi10g05010,
Vradi10g05300, Vradi10g06200, Vradi10g06640, Vradi10g07430, Vradi10g09440, Vradi10g09980, Vradi10g10260, Vradi10g10530, Vradi10g11450, Vradi10g12060, Vradi11g01220, Vradi11g02660, Vradi11g05050, Vradi11g05220, Vradi11g06160, Vradi11g09600, Vradi11g10120, Vradi11g11020, Vradi11g13130

Targets with a motif in a conserved element (243):
Vradi0023s00150, Vradi0023s00610, Vradi0023s00840, Vradi0043s00810, Vradi0048s00450, Vradi0051s00010, Vradi0051s00180, Vradi0051s00430, Vradi0083s01090, Vradi0083s01200, Vradi0086s00550, Vradi0095s00150, Vradi0129s00090, Vradi0149s00130, Vradi0160s00070, Vradi0179s00100, Vradi0183s00150, Vradi0184s00330, Vradi0187s00030, Vradi01g01140, Vradi01g02700, Vradi01g03290, Vradi01g03470, Vradi01g04040, Vradi01g06100,
Vradi01g06660, Vradi01g07910, Vradi01g08610, Vradi01g10530, Vradi01g11040, Vradi01g11140, Vradi0215s00220, Vradi0215s00230, Vradi0238s00120, Vradi0239s00130, Vradi0253s00050, Vradi0264s00180, Vradi0265s00070, Vradi0268s00110, Vradi0270s00030, Vradi0273s00220, Vradi0297s00050, Vradi02g00380, Vradi02g01490, Vradi02g01650, Vradi02g01690, Vradi02g02650, Vradi02g02830, Vradi02g03290, Vradi02g03550,
Vradi02g03670, Vradi02g04290, Vradi02g05490, Vradi02g07090, Vradi02g07520, Vradi02g08700, Vradi02g08900, Vradi02g09350, Vradi02g11860, Vradi02g12910, Vradi02g13710, Vradi02g13990, Vradi0332s00090, Vradi0351s00070, Vradi0367s00030, Vradi0390s00020, Vradi0393s00120, Vradi0396s00020, Vradi03g00690, Vradi03g00900, Vradi03g01580, Vradi03g03810, Vradi03g05080, Vradi03g05130, Vradi03g05880,
Vradi03g06230, Vradi03g06780, Vradi03g06790, Vradi03g07720, Vradi03g08070, Vradi03g08620, Vradi03g09200, Vradi03g09380, Vradi03g09590, Vradi0407s00020, Vradi0413s00010, Vradi0436s00010, Vradi04g00910, Vradi04g01770, Vradi04g02810, Vradi04g05130, Vradi04g05290, Vradi04g05920, Vradi04g06240, Vradi04g07590, Vradi04g08140, Vradi04g10210, Vradi04g11050, Vradi05g01840, Vradi05g01920,
Vradi05g02690, Vradi05g02870, Vradi05g03120, Vradi05g03130, Vradi05g04600, Vradi05g05550, Vradi05g05610, Vradi05g07600, Vradi05g08130, Vradi05g08470, Vradi05g11180, Vradi05g12240, Vradi05g13250, Vradi05g13790, Vradi05g13950, Vradi05g14840, Vradi05g15150, Vradi05g16910, Vradi05g17190, Vradi05g17290, Vradi05g18090, Vradi05g18970, Vradi05g19200, Vradi05g19550, Vradi05g21900,
Vradi06g01510, Vradi06g01990, Vradi06g02120, Vradi06g03720, Vradi06g04140, Vradi06g04540, Vradi06g04670, Vradi06g05060, Vradi06g05100, Vradi06g05200, Vradi06g07340, Vradi06g08440, Vradi06g09740, Vradi06g09750, Vradi06g11250, Vradi06g12350, Vradi06g14180, Vradi06g14350, Vradi06g16530, Vradi06g16680, Vradi06g16720, Vradi06g16990, Vradi07g02930, Vradi07g03800, Vradi07g09500,
Vradi07g11800, Vradi07g11810, Vradi07g12910, Vradi07g13280, Vradi07g15400, Vradi07g16080, Vradi07g20410, Vradi07g21940, Vradi07g21950, Vradi07g23090, Vradi07g23200, Vradi07g23420, Vradi07g23490, Vradi07g24370, Vradi07g24980, Vradi07g27110, Vradi07g27810, Vradi07g27900, Vradi07g28370, Vradi07g28820, Vradi07g29400, Vradi07g30050, Vradi07g30690, Vradi07g30900, Vradi07g31420,
Vradi08g01750, Vradi08g02760, Vradi08g03050, Vradi08g04440, Vradi08g05930, Vradi08g08140, Vradi08g08270, Vradi08g09440, Vradi08g09780, Vradi08g11410, Vradi08g12600, Vradi08g14240, Vradi08g15390, Vradi08g15890, Vradi08g16170, Vradi08g16370, Vradi08g16590, Vradi08g17170, Vradi08g17920, Vradi08g18170, Vradi08g18800, Vradi08g19220, Vradi08g20800, Vradi08g21550, Vradi08g21700,
Vradi08g23250, Vradi08g23340, Vradi09g00580, Vradi09g00630, Vradi09g01060, Vradi09g02080, Vradi09g02810, Vradi09g03030, Vradi09g05290, Vradi09g06370, Vradi09g07010, Vradi09g07610, Vradi09g09240, Vradi09g09910, Vradi10g01280, Vradi10g04540, Vradi10g04630, Vradi10g05940, Vradi10g10010, Vradi10g11350, Vradi10g12210, Vradi11g03580, Vradi11g03900, Vradi11g04060, Vradi11g04340,
Vradi11g05020, Vradi11g05130, Vradi11g05190, Vradi11g05580, Vradi11g05710, Vradi11g06170, Vradi11g06620, Vradi11g07790, Vradi11g07820, Vradi11g08310, Vradi11g08370, Vradi11g08560, Vradi11g08600, Vradi11g09870, Vradi11g10260, Vradi11g11480, Vradi11g12290, Vradi11g12640
